A KEGG organism pathway
Organism: Xiphias gladius (swordfish) (Eukaryotes > Animals > Fishes > other Teleostei)
The steps and any description are KEGG's general ones. This genome's genes are matched to them by orthology.

[Reaction sequence 1]
1) Dolichyl phosphate => N-Acetyl-D-glucosaminyldiphosphodolichol. UDP-N-acetyl-alpha-D-glucosamine + Dolichyl phosphate <=> UMP + N-Acetyl-D-glucosaminyldiphosphodolichol (R05969, EC 2.7.8.15). Catalysed by UDP-N-acetylglucosamine--dolichyl-phosphate N-acetylglucosaminephosphotransferase: dpagt1 (120802354).
2) N-Acetyl-D-glucosaminyldiphosphodolichol => N,N'-Chitobiosyldiphosphodolichol. UDP-N-acetyl-D-glucosamine + N-Acetyl-D-glucosaminyldiphosphodolichol <=> UDP + N,N'-Chitobiosyldiphosphodolichol (R05970, EC 2.4.1.141). Catalysed by beta-1,4-N-acetylglucosaminyltransferase: zgc:92907 (120785390), alg13 (120800451); beta-1,4-N-acetylglucosaminyltransferase: alg14 (120790055).
3) N,N'-Chitobiosyldiphosphodolichol => (GlcNAc)2 (Man)1 (PP-Dol)1. GDP-D-mannose + N,N'-Chitobiosyldiphosphodolichol <=> GDP + G00003 (R05972, EC 2.4.1.142). Catalysed by beta-1,4-mannosyltransferase: alg1 (120782994).
4) (GlcNAc)2 (Man)1 (PP-Dol)1 => (GlcNAc)2 (Man)2 (PP-Dol)1. GDP-D-mannose + G00003 <=> GDP + G00004 (R05973, EC 2.4.1.132). Catalysed by alpha-1,3/alpha-1,6-mannosyltransferase: alg2 (120784287).
5) (GlcNAc)2 (Man)2 (PP-Dol)1 => (GlcNAc)2 (Man)3 (PP-Dol)1. GDP-D-mannose + G00004 <=> GDP + G00005 (R06238, EC 2.4.1.257). Catalysed by alpha-1,3/alpha-1,6-mannosyltransferase: alg2.
6) (GlcNAc)2 (Man)3 (PP-Dol)1 => (GlcNAc)2 (Man)4 (PP-Dol)1. G00005 + GDP-D-mannose <=> G10526 + GDP (R06127, EC 2.4.1.131). Catalysed by alpha-1,2-mannosyltransferase: alg11 (120797907), 120801467.
7) (GlcNAc)2 (Man)4 (PP-Dol)1 => (GlcNAc)2 (Man)5 (PP-Dol)1. G10526 + GDP-D-mannose <=> G00006 + GDP (R06128, EC 2.4.1.131). Catalysed by alpha-1,2-mannosyltransferase: alg11, 120801467.
8) (GlcNAc)2 (Man)5 (PP-Dol)1 => (GlcNAc)2 (Man)6 (PP-Dol)1. Dolichyl phosphate D-mannose + G00006 <=> Dolichyl phosphate + G10595 (R06258, EC 2.4.1.258). Catalysed by alpha-1,3-mannosyltransferase: alg3 (120799092).
9) (GlcNAc)2 (Man)6 (PP-Dol)1 => (GlcNAc)2 (Man)7 (PP-Dol)1. Dolichyl phosphate D-mannose + G10595 <=> Dolichyl phosphate + G10596 (R06259, EC 2.4.1.259). Catalysed by alpha-1,2-mannosyltransferase: alg9 (120803122).
10) (GlcNAc)2 (Man)7 (PP-Dol)1 => (GlcNAc)2 (Man)8 (PP-Dol)1. Dolichyl phosphate D-mannose + G10596 <=> Dolichyl phosphate + G10597 (R06260, EC 2.4.1.260). Catalysed by alpha-1,6-mannosyltransferase: alg12 (120798037).
11) (GlcNAc)2 (Man)8 (PP-Dol)1 => (GlcNAc)2 (Man)9 (PP-Dol)1. Dolichyl phosphate D-mannose + G10597 <=> Dolichyl phosphate + G00007 (R06261, EC 2.4.1.261). Catalysed by alpha-1,2-mannosyltransferase: alg9.
12) From the substrate of step 1: Dolichyl phosphate => Dolichyl beta-D-glucosyl phosphate. UDP-glucose + Dolichyl phosphate <=> UDP + Dolichyl beta-D-glucosyl phosphate (R01005, EC 2.4.1.117). Catalysed by dolichyl-phosphate beta-glucosyltransferase: alg5 (120802346).
13) Dolichyl beta-D-glucosyl phosphate + (GlcNAc)2 (Man)9 (PP-Dol)1 => (Glc)1 (GlcNAc)2 (Man)9 (PP-Dol)1. Dolichyl D-glucosyl phosphate + G00007 <=> Dolichyl phosphate + G10598 (R06262, EC 2.4.1.267). Catalysed by alpha-1,3-glucosyltransferase: alg6 (120790642).
14) (Glc)1 (GlcNAc)2 (Man)9 (PP-Dol)1 => (Glc)2 (GlcNAc)2 (Man)9 (PP-Dol)1. Dolichyl D-glucosyl phosphate + G10598 <=> Dolichyl phosphate + G10599 (R06263, EC 2.4.1.265). Catalysed by alpha-1,3-glucosyltransferase: alg8 (120802489).
15) (Glc)2 (GlcNAc)2 (Man)9 (PP-Dol)1 => (Glc)3 (GlcNAc)2 (Man)9 (PP-Dol)1. Dolichyl D-glucosyl phosphate + G10599 <=> Dolichyl phosphate + G00008 (R06264, EC 2.4.1.256). Catalysed by alpha-1,2-glucosyltransferase: alg10 (120799478).

[Reaction sequence 2 (genes listed for only part of it)]
1) (GlcNAc)3 (Man)5 (Asn)1 => (GlcNAc)3 (Man)3 (Asn)1. G00013 + 2 H2O <=> G00014 + 2 alpha-D-Mannose (R05984, EC 3.2.1.114). Catalysed by alpha-mannosidase II: man2a2 (120792691), man2a1 (120806732).
2) (GlcNAc)3 (Man)3 (Asn)1 => (GlcNAc)4 (Man)3 (Asn)1. UDP-N-acetyl-D-glucosamine + G00014 <=> UDP + G00015 (R05985, EC 2.4.1.143). Catalysed by alpha-1,6-mannosyl-glycoprotein beta-1,2-N-acetylglucosaminyltransferase: si:ch73-91k6.2 (120788860), mgat2 (120789389).
3) (GlcNAc)4 (Man)3 (Asn)1 => (GlcNAc)5 (Man)3 (Asn)1. UDP-N-acetyl-D-glucosamine + G00015 <=> UDP + G00019 (R05986, EC 2.4.1.144). Catalysed by beta-1,4-mannosyl-glycoprotein beta-1,4-N-acetylglucosaminyltransferase: mgat3b (120799587).
4) From the product of step 2: (GlcNAc)4 (Man)3 (Asn)1 => (GlcNAc)5 (Man)3 (Asn)1. UDP-N-acetyl-D-glucosamine + G00015 <=> UDP + G00020 (R05987, EC 2.4.1.145). Catalysed by alpha-1,3-mannosylglycoprotein beta-1,4-N-acetylglucosaminyltransferase A/B: mgat4b (120785070), mgat4a (120801182).
5) (GlcNAc)5 (Man)3 (Asn)1 => (GlcNAc)6 (Man)3 (Asn)1. UDP-N-acetyl-D-glucosamine + G00020 <=> UDP + G00021 (R05991, EC 2.4.1.155). Catalysed by alpha-1,3(6)-mannosylglycoprotein beta-1,6-N-acetyl-glucosaminyltransferase: mgat5 (120798018), 120801806; mannosyl alpha-1,6-glycoprotein beta-1,6-N-acetyl-glucosaminyltransferase, isozyme B: mgat5b (120787672), 120800407.
6) (GlcNAc)6 (Man)3 (Asn)1 => (GlcNAc)7 (Man)3 (Asn)1. Reaction R05992. No gene is listed for this step.
7) From the product of step 2: (GlcNAc)4 (Man)3 (Asn)1 => Core fucose. GDP-L-fucose + G00015 <=> GDP + Core fucose (R05988, EC 2.4.1.68). Catalysed by glycoprotein 6-alpha-L-fucosyltransferase: fut8b (120789491).
8) Core fucose => (Gal)2 (GlcNAc)4 (LFuc)1 (Man)3 (Asn)1. 2 UDP-D-galactose + Core fucose <=> 2 UDP + G00017 (R05989, EC 2.4.1.38). Catalysed by beta-1,4-galactosyltransferase 1: b4galt1l (120785455), 120790010; beta-1,4-galactosyltransferase 2: b4galt2 (120799105); beta-1,4-galactosyltransferase 3: si:dkey-199f5.8 (120784194), b4galt3 (120804247).
9) (Gal)2 (GlcNAc)4 (LFuc)1 (Man)3 (Asn)1 => DS 3. 2 CMP-N-acetylneuraminate + G00017 <=> 2 CMP + DS 3 (R05990, EC 2.4.3.1). Catalysed by beta-galactoside alpha-2,6-sialyltransferase (sialyltransferase 1): st6gal1 (120802949).

[Reaction sequence 3]
1) (Glc)3 (GlcNAc)2 (Man)9 (Asn)1 => (Glc)2 (GlcNAc)2 (Man)9 (Asn)1. H2O + G00009 <=> beta-D-Glucose + G00171 (R05979, EC 3.2.1.106). Catalysed by mannosyl-oligosaccharide glucosidase: mogs (120800908).
2) (Glc)2 (GlcNAc)2 (Man)9 (Asn)1 => (Glc)1 (GlcNAc)2 (Man)9 (Asn)1. H2O + G00171 <=> D-Glucose + G00010 (R05980, EC 3.2.1.207). Catalysed by mannosyl-oligosaccharide alpha-1,3-glucosidase: ganabb (120785243).
3) (Glc)1 (GlcNAc)2 (Man)9 (Asn)1 => (GlcNAc)2 (Man)9 (Asn)1. H2O + G00010 <=> D-Glucose + G00011 (R05981, EC 3.2.1.207). Catalysed by mannosyl-oligosaccharide alpha-1,3-glucosidase: ganabb.
4) (GlcNAc)2 (Man)9 (Asn)1 => (GlcNAc)2 (Man)8 (Asn)1. H2O + G00011 <=> D-Mannose + G10694 (R06722, EC 3.2.1.209). Catalysed by endoplasmic reticulum Man9GlcNAc2 1,2-alpha-mannosidase: man1b1b (120805701), man1b1a (120806846).
5) (GlcNAc)2 (Man)8 (Asn)1 => (GlcNAc)2 (Man)5 (Asn)1. G10694 + 3 H2O <=> G00012 + 3 D-Mannose (R12479, EC 3.2.1.113). Catalysed by mannosyl-oligosaccharide alpha-1,2-mannosidase: 120784214, man1a1 (120788989), man1a2 (120801374).

[Further reactions]
* (Glc)3 (GlcNAc)2 (Man)9 (PP-Dol)1 + Protein asparagine => Dolichyl diphosphate + (Glc)3 (GlcNAc)2 (Man)9 (Asn)1. Protein asparagine + G00008 <=> Dolichyl diphosphate + G00009 (R05976, EC 2.4.99.18). Catalysed by dolichyl-diphosphooligosaccharide---protein glycosyltransferase subunit 4: ost4 (120788728); dolichyl-diphosphooligosaccharide---protein glycosyltransferase: 120783884, 120785956; dolichyl-diphosphooligosaccharide---protein glycosyltransferase subunit 1 (ribophorin I): rpn1 (120783407); dolichyl-diphosphooligosaccharide---protein glycosyltransferase subunit 2 (ribophorin II): rpn2 (120783451); dolichyl-diphosphooligosaccharide---protein glycosyltransferase subunit DAD1/OST2: dad1 (120799025); dolichyl-diphosphooligosaccharide---protein glycosyltransferase subunit DDOST/WBP1: ddost (120803624); dolichyl-diphosphooligosaccharide---protein glycosyltransferase subunit MAGT1/TUSC3: 120785164, tusc3 (120800775); oligosaccharyltransferase complex subunit OSTC: ostc (120797055); transmembrane protein 258: tmem258 (120793588); dolichyl-diphosphooligosaccharide--protein glycosyltransferase subunit KCP2: krtcap2 (120783728).
* Dolichol => Dolichyl phosphate. CTP + Dolichol <=> CDP + Dolichyl phosphate (R01018, EC 2.7.1.108). Catalysed by dolichol kinase: dolk (120806171).
* GDP-mannose + Dolichyl phosphate => Dolichyl phosphate D-mannose. GDP-mannose + Dolichyl phosphate <=> GDP + Dolichyl phosphate D-mannose (R01009, EC 2.4.1.83). Catalysed by dolichol-phosphate mannosyltransferase: dpm1 (120803423); dolichol phosphate-mannose biosynthesis regulatory protein: dpm2 (120805934); dolichol-phosphate mannosyltransferase subunit 3: dpm3 (120786693).
* (GlcNAc)2 (Man)5 (Asn)1 => (GlcNAc)3 (Man)5 (Asn)1. UDP-N-acetyl-D-glucosamine + G00012 <=> UDP + G00013 (R05983, EC 2.4.1.101). Catalysed by alpha-1,3-mannosyl-glycoprotein beta-1,2-N-acetylglucosaminyltransferase: mgat1a (120784759), mgat1b (120785896).
* Dolichyl diphosphate => Dolichyl phosphate. Dolichyl diphosphate + H2O <=> Dolichyl phosphate + Orthophosphate (R01004, EC 3.6.1.43). Catalysed by dolichyldiphosphatase: dolpp1 (120805976).
* Polyprenol => Dolichol. Dolichol + NADP+ <=> Polyprenol + NADPH + H+ (R12299, EC 1.3.1.94). Catalysed by 3-oxo-5-alpha-steroid 4-dehydrogenase 3 / polyprenol reductase: srd5a3 (120790351).
* Polyprenol => ditrans,polycis-Polyprenal. Polyprenol + NAD+ <=> ditrans,polycis-Polyprenal + NADH + H+ (R13402, EC 1.1.1.441). Catalysed by polyprenol dehydrogenase [NAD(P)H]: dhrsx (120787469), 120802038.
* ditrans,polycis-Polyprenal => Dolichal. Dolichal + NADP+ <=> ditrans,polycis-Polyprenal + NADPH + H+ (R13444, EC 1.3.1.94). Catalysed by 3-oxo-5-alpha-steroid 4-dehydrogenase 3 / polyprenol reductase: srd5a3.
* Dolichal => Dolichol. Dolichol + NADP+ <=> Dolichal + NADPH + H+ (R13403, EC 1.1.1.441). Catalysed by polyprenol dehydrogenase [NAD(P)H]: dhrsx, 120802038.

[Interactions and regulation (reference wiring, genes placed by orthology)]
* man1b1b/man1b1a is linked to man1a1/man1a2/120784214 [MAN1A_C] (relation type not given).
* man1a1/man1a2/120784214 [MAN1A_C] is linked to mgat1a/mgat1b (relation type not given).

The pathway described above: N-Glycan biosynthesis - Xiphias gladius (swordfish)
KEGG pathway xgl00510
Class: Metabolism > Glycan biosynthesis and metabolism

N-glycans or asparagine-linked glycans are major constituents of glycoproteins in eukaryotes. N-glycans are covalently attached to asparagine with the consensus sequence of Asn-X-Ser/Thr by an N-glycosidic bond, GlcNAc b1- Asn. Biosynthesis of N-glycans begins on the cytoplasmic face of the ER membrane with the transferase reaction of UDP-GlcNAc and the lipid-like precursor P-Dol (dolichol phosphate) to generate GlcNAc a1- PP-Dol. After sequential addition of monosaccharides by ALG glycosyltransferases, the N-glycan precursor is attached by the OST (oligosaccharyltransferase) complex to the polypeptide chain that is being synthesized and translocated through the ER membrane. The protein-bound N-glycan precursor is subsequently trimmed, extended, and modified in the ER and Golgi by a complex series of reactions catalyzed by membrane-bound glycosidases and glycosyltransferases. N-glycans thus synthesized are classified into three types: high-mannose type, complex type, and hybrid type. Defects in N-glycan biosynthesis lead to a variety of human diseases known as congenital disorders of glycosylation.

[Modules complete in this genome]
* N-glycan precursor biosynthesis (M00055)
* N-glycosylation by oligosaccharyltransferase (M00072)
* N-glycan precursor trimming (M00073)
* N-glycan biosynthesis, complex type (M00075)
